# Cell cycle organisation > mitosis and meiosis > sister chromatid separation > meiosis II spindle orientation > regulatory protein (JASON)

Organism: Solanum tuberosum
Source: MapMan bin assignment (PLAZA 5.0)

Genes assigned to this bin (2):
- LOC102602174 (protein JASON)
- PGSC0003DMG400000929

Identifier: 13.3.4.6.1
Parent bin: Cell cycle organisation > mitosis and meiosis > sister chromatid separation > meiosis II spindle orientation
